A KEGG organism pathway
Organism: Polynucleobacter duraquae (Prokaryotes > Bacteria > Betaproteobacteria > Polynucleobacter)
Genes are placed on KEGG's reference pathway by orthology. The organism may not use every step.

Reactions
1D-myo-Inositol 3-phosphate => myo-Inositol. 1D-myo-Inositol 3-phosphate + H2O <=> myo-Inositol + Orthophosphate (R01187, EC 3.1.3.25). Catalysed by myo-inositol-1(or 4)-monophosphatase: CL55_00009710.
Inositol 1-phosphate => myo-Inositol. Inositol 1-phosphate + H2O <=> myo-Inositol + Orthophosphate (R01185, EC 3.1.3.25). Catalysed by myo-inositol-1(or 4)-monophosphatase: CL55_00009710.
3-Oxopropanoate => Acetyl-CoA. 3-Oxopropanoate + CoA + NAD+ <=> Acetyl-CoA + CO2 + NADH + H+ (R00705, EC 1.2.1.18, 1.2.1.27). Catalysed by malonate-semialdehyde dehydrogenase (acetylating) / methylmalonate-semialdehyde dehydrogenase: CL55_00007710.
3-Oxopropanoate => Acetyl-CoA. 3-Oxopropanoate + CoA + NADP+ <=> Acetyl-CoA + CO2 + NADPH + H+ (R00706, EC 1.2.1.18). Catalysed by malonate-semialdehyde dehydrogenase (acetylating) / methylmalonate-semialdehyde dehydrogenase: CL55_00007710.
Glycerone phosphate => D-Glyceraldehyde 3-phosphate. D-Glyceraldehyde 3-phosphate <=> Glycerone phosphate (R01015, EC 5.3.1.1). Catalysed by triosephosphate isomerase (TIM): CL55_00007530.
myo-Inositol 4-phosphate => myo-Inositol. myo-Inositol 4-phosphate + H2O <=> myo-Inositol + Orthophosphate (R01186, EC 3.1.3.25). Catalysed by myo-inositol-1(or 4)-monophosphatase: CL55_00009710.

Name of this pathway: Inositol phosphate metabolism - Polynucleobacter duraquae
KEGG pathway pdq00562
Class: Metabolism > Carbohydrate metabolism
